Organism: Brassica napus
Source: MapMan bin assignment (PLAZA 5.0)

Genes assigned to this bin (4):
A03p29290, A09p28440, C03p35190, C09p36010

MapMan bin: Protein homeostasis > ubiquitin-proteasome system > membrane-associated protein degradation > lipid droplet-associated protein degradation (LDAD) > substrate-to-CDC48 bridging factor (PUX10)
Identifier: 19.2.4.4.1
Parent bin: Protein homeostasis > ubiquitin-proteasome system > membrane-associated protein degradation > lipid droplet-associated protein degradation (LDAD)
